Fatty acid beta-oxidation in Phaeovibrio sulfidiphilus

Class: Lipid metabolism. Proteins placed by automatic annotation (unreviewed entries).

Member: 3-hydroxyacyl-CoA dehydrogenase (EC 1.1.1.35). Genes: IHV25_07375 (A0A8J6YXI3)
  a (3S)-3-hydroxyacyl-CoA + NAD(+) = a 3-oxoacyl-CoA + NADH + H(+) [RHEA:22432]
